DNA replication - Arcobacter roscoffensis
KEGG pathway aros03030
Organism: Arcobacter roscoffensis (Prokaryotes > Bacteria > Campylobacterota > Arcobacter)
Derived from the reference map by orthology, which does not show that the pathway is active here.
Class: Genetic Information Processing > Replication and repair

Genes
  NJU99_03300: 3'-5' exonuclease [K02342; EC 2.7.7.7]
  NJU99_03330: 3'-5' exonuclease [K02342; EC 2.7.7.7]
  NJU99_08755: 3'-5' exonuclease [K02342; EC 2.7.7.7]
  NJU99_10205: 3'-5' exonuclease [K02342; EC 2.7.7.7]
  dnaE (NJU99_14510): DNA polymerase III subunit alpha [K02337; EC 2.7.7.7]
  NJU99_07885: DNA polymerase III subunit delta' [K02341; EC 2.7.7.7]
  NJU99_13235: DNA polymerase III subunit delta [K02340; EC 2.7.7.7]
  dnaN (NJU99_00010): DNA polymerase III subunit beta [K02338; EC 2.7.7.7]
  NJU99_08995: hypothetical protein [K02314; EC 5.6.2.3]
  dnaG (NJU99_11295): DNA primase [K02316; EC 2.7.7.101]
  NJU99_13225: single-stranded DNA-binding protein [K03111]
  NJU99_10065: ribonuclease H [K03469; EC 3.1.26.4]
  rnhA (NJU99_11305): ribonuclease HI [K03469; EC 3.1.26.4]
  NJU99_11385: ribonuclease HII [K03470; EC 3.1.26.4]
  ligA (NJU99_07185): NAD-dependent DNA ligase LigA [K01972; EC 6.5.1.2]
  dnaB (NJU99_04295): replicative DNA helicase
